Organism: Thermosinus carboxydivorans Nor1. Proteins placed by automatic annotation (unreviewed entries).

Sub-pathway: XMP from IMP
Step 1 of 1: IMP dehydrogenase (EC 1.1.1.205). Genes: guaB (TcarDRAFT_0254, A1HTR8)
  IMP + NAD(+) + H2O = XMP + NADH + H(+) [RHEA:11708]

Pathway: XMP biosynthesis via de novo pathway (purine metabolism) in Thermosinus carboxydivorans Nor1.
